Pathway: Phenylalanine, tyrosine and tryptophan biosynthesis - Bathymodiolus thermophilus thioautotrophic gill symbiont
KEGG pathway bthg00400
Organism: Bathymodiolus thermophilus thioautotrophic gill symbiont (Prokaryotes > Bacteria > other Gammaproteobacteria > unclassified Gammaproteobacteria)
Derived from the reference map by orthology, which does not show that the pathway is active here.
Class: Metabolism > Amino acid metabolism

Shikimate pathway, phosphoenolpyruvate + erythrose-4P => chorismate (module M00022, complete in this genome)
1) Phosphoenolpyruvate + D-Erythrose 4-phosphate => 2-Dehydro-3-deoxy-D-arabino-heptonate 7-phosphate. Phosphoenolpyruvate + D-Erythrose 4-phosphate + H2O <=> 2-Dehydro-3-deoxy-D-arabino-heptonate 7-phosphate + Orthophosphate (R01826, EC 2.5.1.54). Catalysed by 3-deoxy-7-phosphoheptulonate synthase: MS2017_1652.
2) 2-Dehydro-3-deoxy-D-arabino-heptonate 7-phosphate => 3-Dehydroquinate. 2-Dehydro-3-deoxy-D-arabino-heptonate 7-phosphate <=> 3-Dehydroquinate + Orthophosphate (R03083, EC 4.2.3.4). Catalysed by 3-dehydroquinate synthase: MS2017_1555.
3) 3-Dehydroquinate <=> 3-Dehydroshikimate. 3-Dehydroquinate <=> 3-Dehydroshikimate + H2O (R03084, EC 4.2.1.10). Catalysed by 3-dehydroquinate dehydratase II: MS2017_0102.
4) 3-Dehydroshikimate <=> Shikimate. Shikimate + NADP+ <=> 3-Dehydroshikimate + NADPH + H+ (R02413, EC 1.1.1.25). Catalysed by shikimate dehydrogenase: MS2017_0855.
5) Shikimate => Shikimate 3-phosphate. ATP + Shikimate <=> ADP + Shikimate 3-phosphate (R02412, EC 2.7.1.71). Catalysed by shikimate kinase: MS2017_1132.
6) Shikimate 3-phosphate <=> 5-O-(1-Carboxyvinyl)-3-phosphoshikimate. Phosphoenolpyruvate + Shikimate 3-phosphate <=> Orthophosphate + 5-O-(1-Carboxyvinyl)-3-phosphoshikimate (R03460, EC 2.5.1.19). Catalysed by 3-phosphoshikimate 1-carboxyvinyltransferase: MS2017_0924.
7) 5-O-(1-Carboxyvinyl)-3-phosphoshikimate => Chorismate. 5-O-(1-Carboxyvinyl)-3-phosphoshikimate <=> Chorismate + Orthophosphate (R01714, EC 4.2.3.5). Catalysed by chorismate synthase: MS2017_1258.

Tryptophan biosynthesis, chorismate => tryptophan (module M00023, complete in this genome)
1) Chorismate => Anthranilate. Chorismate + Ammonia <=> Anthranilate + Pyruvate + H2O (R00985, EC 4.1.3.27). Catalysed by anthranilate synthase component I: MS2017_0457; anthranilate synthase component II: MS2017_0283. Alternatively: Chorismate + L-Glutamine <=> Anthranilate + Pyruvate + L-Glutamate (R00986, EC 4.1.3.27). Catalysed by anthranilate synthase component I: MS2017_0457; anthranilate synthase component II: MS2017_0283.
2) Anthranilate <=> N-(5-Phospho-D-ribosyl)anthranilate. N-(5-Phospho-D-ribosyl)anthranilate + Diphosphate <=> Anthranilate + 5-Phospho-alpha-D-ribose 1-diphosphate (R01073, EC 2.4.2.18). Catalysed by anthranilate phosphoribosyltransferase: MS2017_1969.
3) N-(5-Phospho-D-ribosyl)anthranilate <=> 1-(2-Carboxyphenylamino)-1-deoxy-D-ribulose 5-phosphate (R03509, EC 5.3.1.24). Catalysed by phosphoribosylanthranilate isomerase: MS2017_2161.
4) 1-(2-Carboxyphenylamino)-1-deoxy-D-ribulose 5-phosphate <=> Indoleglycerol phosphate. 1-(2-Carboxyphenylamino)-1-deoxy-D-ribulose 5-phosphate <=> Indoleglycerol phosphate + CO2 + H2O (R03508, EC 4.1.1.48). Catalysed by indole-3-glycerol phosphate synthase: MS2017_1685.
5) Indoleglycerol phosphate <=> L-Tryptophan. L-Serine + Indoleglycerol phosphate <=> L-Tryptophan + D-Glyceraldehyde 3-phosphate + H2O (R02722, EC 4.2.1.20). Catalysed by tryptophan synthase alpha chain: MS2017_2176; tryptophan synthase beta chain: MS2017_2164.

Tyrosine biosynthesis, chorismate => HPP => tyrosine (module M00025, partly present)
1) Chorismate <=> Prephenate (R01715, EC 5.4.99.5). Catalysed by chorismate mutase / prephenate dehydratase: MS2017_0921.
2) Prephenate <=> 3-(4-Hydroxyphenyl)pyruvate. Prephenate + NAD+ <=> 3-(4-Hydroxyphenyl)pyruvate + CO2 + NADH + H+ (R01728, EC 1.3.1.12). Catalysed by prephenate dehydrogenase: MS2017_0923.
3) 3-(4-Hydroxyphenyl)pyruvate <=> L-Tyrosine. L-Tyrosine + 2-Oxoglutarate <=> 3-(4-Hydroxyphenyl)pyruvate + L-Glutamate (R00734, EC 2.6.1.1, 2.6.1.9). Catalysed by aspartate aminotransferase: MS2017_1266; histidinol-phosphate aminotransferase: MS2017_0244, MS2017_0922.

Further reactions
Prephenate => Phenylpyruvate. Prephenate <=> Phenylpyruvate + H2O + CO2 (R01373, EC 4.2.1.51). Catalysed by chorismate mutase / prephenate dehydratase: MS2017_0921.
Phenylpyruvate <=> L-Phenylalanine. L-Phenylalanine + 2-Oxoglutarate <=> Phenylpyruvate + L-Glutamate (R00694, EC 2.6.1.1, 2.6.1.9). Catalysed by aspartate aminotransferase: MS2017_1266; histidinol-phosphate aminotransferase: MS2017_0244, MS2017_0922.
L-Arogenate => L-Phenylalanine. L-Arogenate <=> L-Phenylalanine + H2O + CO2 (R00691, EC 4.2.1.51). Catalysed by chorismate mutase / prephenate dehydratase: MS2017_0921.
Indoleglycerol phosphate <=> Indole. Indoleglycerol phosphate <=> Indole + D-Glyceraldehyde 3-phosphate (R02340, EC 4.2.1.20). Catalysed by tryptophan synthase alpha chain: MS2017_2176; tryptophan synthase beta chain: MS2017_2164.
Indole => L-Tryptophan. L-Serine + Indole <=> L-Tryptophan + H2O (R00674, EC 4.2.1.20). Catalysed by tryptophan synthase alpha chain: MS2017_2176; tryptophan synthase beta chain: MS2017_2164.

Modules complete in this genome
Shikimate pathway, phosphoenolpyruvate + erythrose-4P => chorismate (M00022)
Tryptophan biosynthesis, chorismate => tryptophan (M00023)
